One subsystem of EMBL GEMs Marinobacterium stanieri DSM 7027, a genome-scale metabolic model of Marinobacterium stanieri DSM 7027: 11 reactions and 15 genes.
The model file names no subsystems; reactions are grouped by the subsystem or pathway that their identifiers have in BiGG, VMH, KEGG or MetaCyc, so a group may be only a fragment of its pathway.

1. Dihydrofolate reductase
   7,8-Dihydrofolate + NADP+ <-> NADPH + Folate  (cytosol)
   Genes: WP_076464944.1

2. Glycolaldehyde dehydrogenase, EC 1.2.1.21
   Glycolaldehyde + H2O + NAD+ -> Glycolate + 2 H+ + NADH  (cytosol)
   Genes: WP_076463123.1

3. 2-amino-4-hydroxy-6-hydroxymethyldihydropteridine diphosphokinase
   ATP + 2 Amino 4 hydroxy 6 hydroxymethyl 7 8 dihydropteridine -> AMP + H+ + 2 Amino 4 hydroxy 6 hydroxymethyl 7 8 dihydropteridine diphosphate  (cytosol)
   Genes: WP_076461197.1 or WP_076466407.1

4. Dihydropteroate synthase, EC 2.5.1.15
   4-Aminobenzoate + 2 Amino 4 hydroxy 6 hydroxymethyl 7 8 dihydropteridine diphosphate -> Dihydropteroate + Diphosphate  (cytosol)
   Genes: WP_076466394.1

5. Aminomethyltransferase, EC 2.1.2.10
   5-Formyltetrahydrofolate + H+ -> H2O + 5,10-Methenyltetrahydrofolate  (cytosol)
   Genes: WP_076464977.1

6. Methenyltetrahydrofolate cyclohydrolase, EC 3.5.4.9
   H2O + 5,10-Methenyltetrahydrofolate <-> 10-Formyltetrahydrofolate + H+  (cytosol)
   Genes: WP_010324846.1 or WP_076461348.1

7. Formyltetrahydrofolate deformylase, EC 3.5.1.10
   10-Formyltetrahydrofolate + H2O -> Formate + H+ + 5,6,7,8-Tetrahydrofolate  (cytosol)
   Genes: WP_010325102.1

8. Glycine Cleavage System, EC 2.1.2.10
   Glycine + NAD+ + 5,6,7,8-Tetrahydrofolate -> CO2 + 5,10-Methylenetetrahydrofolate + NADH + Ammonium  (cytosol)
   Genes: WP_010321572.1 and WP_010324264.1 and WP_076462761.1 and WP_076464965.1

9. Methylenetetrahydrofolate dehydrogenase (NADP), EC 1.5.1.5
   5,10-Methylenetetrahydrofolate + NADP+ <-> 5,10-Methenyltetrahydrofolate + NADPH  (cytosol)
   Genes: WP_010324846.1 or WP_076461348.1

10. Tetrahydrofolate aminomethyltransferase, EC 2.1.2.10
   H2O + 5,10-Methenyltetrahydrofolate -> 5-Formyltetrahydrofolate + H+  (cytosol)
   Genes: WP_076465179.1

11. Methylenetetrahydrofolate dehydrogenase  NAD, EC 1.5.1.15
   5,10-Methylenetetrahydrofolate + NAD+ -> 5,10-Methenyltetrahydrofolate + NADH  (cytosol)
   Genes: WP_010322840.1

Subsystem: Folate Metabolism